A KEGG organism pathway
Organism: Pseudomonas defluvii (Prokaryotes > Bacteria > other Gammaproteobacteria > Pseudomonas)
Projected from a reference pathway through KEGG orthologs, so not all of it need apply to this organism.
Only part of this genome's gene assignments is listed here.

## Reaction sequence 1
(1) 3-Phospho-D-glycerate => 3-Phosphonooxypyruvate. 3-Phospho-D-glycerate + NAD+ <=> 3-Phosphonooxypyruvate + NADH + H+ (R01513, EC 1.1.1.95). Catalysed by D-3-phosphoglycerate dehydrogenase / 2-oxoglutarate reductase: serA (QEP73_06460).
(2) 3-Phosphonooxypyruvate => O-Phospho-L-serine. O-Phospho-L-serine + 2-Oxoglutarate <=> 3-Phosphonooxypyruvate + L-Glutamate (R04173, EC 2.6.1.52). Catalysed by phosphoserine aminotransferase: serC (QEP73_22635).
(3) O-Phospho-L-serine => L-Serine. O-Phospho-L-serine + H2O <=> L-Serine + Orthophosphate (R00582, EC 3.1.3.3). Catalysed by phosphoserine phosphatase: serB (QEP73_07665), QEP73_09690.

## Further reactions
Glycine => L-Serine. 5,10-Methylenetetrahydrofolate + Glycine + H2O <=> Tetrahydrofolate + L-Serine (R00945, EC 2.1.2.1). Catalysed by glycine hydroxymethyltransferase: glyA (QEP73_03185), glyA (QEP73_08590), glyA (QEP73_12865).
D-Glycerate => 2-Phospho-D-glycerate. D-Glycerate + ATP <=> 2-Phospho-D-glycerate + ADP (R08572, EC 2.7.1.165). Catalysed by glycerate 2-kinase: QEP73_12525.
2-Phospho-D-glycerate <=> Phosphoenolpyruvate. 2-Phospho-D-glycerate <=> Phosphoenolpyruvate + H2O (R00658, EC 4.2.1.11). Catalysed by enolase 1/2/3: eno (QEP73_10670).
Phosphoenolpyruvate => Oxaloacetate. Orthophosphate + Oxaloacetate <=> H2O + Phosphoenolpyruvate + CO2 (R00345, EC 4.1.1.31). Catalysed by phosphoenolpyruvate carboxylase: ppc (QEP73_10435).
Acetyl phosphate <=> Acetyl-CoA. Acetyl-CoA + Orthophosphate <=> CoA + Acetyl phosphate (R00230, EC 2.3.1.8). Catalysed by phosphate acetyltransferase: pta (QEP73_09085).
Acetate <=> Acetyl-CoA. ATP + Acetate + CoA <=> AMP + Diphosphate + Acetyl-CoA (R00235, EC 6.2.1.1). Catalysed by acetyl-CoA synthetase: QEP73_20640.
Glycerone phosphate <=> D-Fructose 1,6-bisphosphate. D-Fructose 1,6-bisphosphate <=> Glycerone phosphate + D-Glyceraldehyde 3-phosphate (R01068, EC 4.1.2.13). Catalysed by fructose-bisphosphate aldolase, class II: fba (QEP73_07435).
L-Serine => 5,10-Methylenetetrahydromethanopterin. L-Serine + 5,6,7,8-Tetrahydromethanopterin <=> 5,10-Methylenetetrahydromethanopterin + Glycine + H2O (R09099, EC 2.1.2.1). Catalysed by glycine hydroxymethyltransferase: glyA.
2-Phospho-D-glycerate <=> 3-Phospho-D-glycerate (R01518, EC 5.4.2.12). Catalysed by 2,3-bisphosphoglycerate-independent phosphoglycerate mutase: gpmI (QEP73_06975).
Formate => CO2. Formate + NAD+ <=> H+ + CO2 + NADH (R00519, EC 1.17.1.9). Catalysed by formate dehydrogenase major subunit: fdnG (QEP73_02320), fdhF (QEP73_09430), fdnG (QEP73_19420); formate dehydrogenase iron-sulfur subunit: fdxH (QEP73_02315); formate dehydrogenase subunit gamma: QEP73_19430.
Methylamine => Formaldehyde. Methylamine + H2O + 2 Amicyanin <=> Formaldehyde + Ammonia + 2 Reduced amicyanin + 2 H+ (R00606, EC 1.4.9.1). Catalysed by quinohemoprotein amine dehydrogenase: peaA (QEP73_09025).
Formaldehyde => Formate. Formaldehyde + NAD+ + H2O <=> Formate + NADH + H+ (R00604, EC 1.2.1.46). Catalysed by glutathione-independent formaldehyde dehydrogenase: fdhA (QEP73_03155).
S-Formylglutathione => Formate. S-Formylglutathione + H2O <=> Formate + Glutathione (R00527, EC 3.1.2.12). Catalysed by S-formylglutathione hydrolase: fghA (QEP73_10695).

The pathway described above: Methane metabolism - Pseudomonas defluvii
KEGG pathway pdeu00680
Class: Metabolism > Energy metabolism

Methane is metabolized principally by methanotrophs and methanogens in the global carbon cycle. Methanotrophs consume methane as the only source of carbon, while methanogens produce methane as a metabolic byproduct. Methylotrophs, which are microorganisms that can obtain energy for growth by oxidizing one-carbon compounds, such as methanol and methane, are situated between methanotrophs and methanogens. Methanogens can obtain energy for growth by converting a limited number of substrates to methane under anaerobic conditions. Three types of methanogenic pathways are known: CO2 to methane, methanol to methane, and acetate to methane. Methanogens use 2-mercaptoethanesulfonate (CoM; coenzyme M) as the terminal methyl carrier in methanogenesis and have four enzymes for CoM biosynthesis. Coenzyme B-Coenzyme M heterodisulfide reductase (Hdr), requiring for the final reaction steps of methanogenic pathway, is divided into two types: cytoplasmic HdrABC in most methanogens and membrane-bound HdrED in Methanosarcina species. In methanotrophs and methyltrophs methane is oxidized to form formaldehyde, which is at the diverging point for further oxidation to CO2 for energy source and assimilation for biosynthesis. There are three pathways that convert formaldehyde to C2 or C3 compounds: serine pathway, ribulose monophosphate pathway, and xylulose monophosphate pathway. The first two pathways are found in prokaryotes and the third is found in yeast. As a special case of methylotrophs, various amines can be used as carbon sources in trimethylamine metabolism.

## Modules complete in this genome
Serine biosynthesis, glycerate-3P => serine (M00020)
